One subsystem of AGORA2 Intestinimonas butyriciproducens SRB 521 5 I, a genome-scale metabolic model of Intestinimonas butyriciproducens SRB 521 5 I, version 2.01: 7 reactions and 5 genes.
Reactions are grouped by the subsystem they have in other AGORA2 strains.

1. Erythrose 4-phosphate dehydrogenase, EC 1.2.1.72
   D-Erythrose 4-phosphate + Water + Nicotinamide adenine dinucleotide <=> 4-Phospho-D-erythronate + 2 proton + Nicotinamide adenine dinucleotide - reduced  (cytoplasm)
   Genes: Intestinimonas_butyriciproducens_SRB_521_5_I__.RAST.CDS.282

2. Pyridoxine biosynthesis glutamine amidotransferase, EC 2.4.2.-
   Glyceraldehyde 3-phosphate + L-glutamine + D-ribulose 5-phosphate(2-) => L-glutamate + 3 Water + proton + hydrogenphosphate + Pyridoxal 5-phosphate  (cytoplasm)

3. O-Phospho-4-hydroxy-L-threonine:2-oxoglutarate aminotransferase, EC 2.6.1.52
   L-glutamate + 2-Oxo-3-hydroxy-4-phosphobutanoate <=> 2-Oxoglutarate + O-Phospho-4-hydroxy-L-threonine  (cytoplasm)
   Genes: Intestinimonas_butyriciproducens_SRB_521_5_I__.RAST.CDS.286

4. 4-Hydroxy-L-threonine synthase, EC 4.2.3.1
   Water + O-Phospho-4-hydroxy-L-threonine => 4-Hydroxy-L-threonine + hydrogenphosphate  (cytoplasm)
   Genes: Intestinimonas_butyriciproducens_SRB_521_5_I__.RAST.CDS.1828 or Intestinimonas_butyriciproducens_SRB_521_5_I__.RAST.CDS.3325

5. Pyridoxamine Kinase, EC 2.7.1.35
   ATP + Pyridoxamine => ADP + proton + Pyridoxamine 5-phosphate  (cytoplasm)
   Genes: Intestinimonas_butyriciproducens_SRB_521_5_I__.RAST.CDS.2575

6. Pyridoxal Kinase, EC 2.7.1.35
   ATP + Pyridoxal => ADP + proton + Pyridoxal 5-phosphate  (cytoplasm)
   Genes: Intestinimonas_butyriciproducens_SRB_521_5_I__.RAST.CDS.2575

7. Pyridoxine Kinase, EC 2.7.1.35
   ATP + Pyridoxine => ADP + proton + Pyridoxine 5-phosphate  (cytoplasm)
   Genes: Intestinimonas_butyriciproducens_SRB_521_5_I__.RAST.CDS.2575

Genes: Intestinimonas_butyriciproducens_SRB_521_5_I__.RAST.CDS.1828, Intestinimonas_butyriciproducens_SRB_521_5_I__.RAST.CDS.3325, Intestinimonas_butyriciproducens_SRB_521_5_I__.RAST.CDS.282, Intestinimonas_butyriciproducens_SRB_521_5_I__.RAST.CDS.286, Intestinimonas_butyriciproducens_SRB_521_5_I__.RAST.CDS.2575

Subsystem: Vitamin B6 metabolism